Glycogen biosynthesis in Clostridium kluyveri DSM 555

Class: Glycan biosynthesis. Proteins placed by automatic annotation (unreviewed entries).

Other members. Genes: glgB (CKL_3498, A5N2Z3)
